A KEGG organism pathway
Organism: Bombiscardovia nodaiensis (Prokaryotes > Bacteria > Actinomycetota > Bombiscardovia)
Projected from a reference pathway through KEGG orthologs, so not all of it need apply to this organism.
Only part of this genome's gene assignments is listed here.

## Reaction sequence 1
1. Glycerone phosphate <=> D-Glyceraldehyde 3-phosphate. D-Glyceraldehyde 3-phosphate <=> Glycerone phosphate (R01015, EC 5.3.1.1). Catalysed by triosephosphate isomerase (TIM): tpiA (KIM372_09710).
2. D-Glyceraldehyde 3-phosphate <=> 3-Phospho-D-glyceroyl phosphate. D-Glyceraldehyde 3-phosphate + Orthophosphate + NAD+ <=> 3-Phospho-D-glyceroyl phosphate + NADH + H+ (R01061, EC 1.2.1.12). Catalysed by glyceraldehyde 3-phosphate dehydrogenase (phosphorylating): gap (KIM372_11230).
3. 3-Phospho-D-glyceroyl phosphate <=> 3-Phospho-D-glycerate. ATP + 3-Phospho-D-glycerate <=> ADP + 3-Phospho-D-glyceroyl phosphate (R01512, EC 2.7.2.3). Catalysed by phosphoglycerate kinase: pgk (KIM372_09720).
4. 3-Phospho-D-glycerate <=> 2-Phospho-D-glycerate. 2-Phospho-D-glycerate <=> 3-Phospho-D-glycerate (R01518, EC 5.4.2.11). Catalysed by 2,3-bisphosphoglycerate-dependent phosphoglycerate mutase: gpmA (KIM372_04710), gpm (KIM372_09820).
5. 2-Phospho-D-glycerate <=> Phosphoenolpyruvate. 2-Phospho-D-glycerate <=> Phosphoenolpyruvate + H2O (R00658, EC 4.2.1.11). Catalysed by enolase 1/2/3: eno (KIM372_07730).
6. Phosphoenolpyruvate => Pyruvate. ATP + Pyruvate <=> ADP + Phosphoenolpyruvate (R00200, EC 2.7.1.40). Catalysed by pyruvate kinase: pyk (KIM372_08030).

## Reaction sequence 2 (genes listed for only part of it)
1. alpha-D-Glucose => alpha-D-Glucose 6-phosphate. ATP + alpha-D-Glucose <=> ADP + alpha-D-Glucose 6-phosphate (R01786, EC 2.7.1.2). Catalysed by glucokinase: KIM372_01260. Alternatively: Polyphosphate + alpha-D-Glucose <=> Polyphosphate + alpha-D-Glucose 6-phosphate (R02189, EC 2.7.1.63). Catalysed by polyphosphate glucokinase: ppgK (KIM372_06940).
2. alpha-D-Glucose 6-phosphate <=> D-Fructose 6-phosphate (R13199, EC 5.3.1.9). Catalysed by glucose-6-phosphate isomerase: gpi (KIM372_13870).
3. D-Fructose 6-phosphate => D-Fructose 1,6-bisphosphate. Reaction R00756 or R05805.
4. D-Fructose 1,6-bisphosphate <=> Glycerone phosphate + D-Glyceraldehyde 3-phosphate (R01068, EC 4.1.2.13). Catalysed by fructose-bisphosphate aldolase, class II: fba (KIM372_17510).
5. Glycerone phosphate <=> D-Glyceraldehyde 3-phosphate. Reaction R01015 (tpiA), as in step 1 of reaction sequence 1.
6. D-Glyceraldehyde 3-phosphate <=> 3-Phospho-D-glyceroyl phosphate. Reaction R01061 (gap), as in step 2 of reaction sequence 1.
7. 3-Phospho-D-glyceroyl phosphate <=> 3-Phospho-D-glycerate. Reaction R01512 (pgk), as in step 3 of reaction sequence 1.
8. 3-Phospho-D-glycerate <=> 2-Phospho-D-glycerate. Reaction R01518 (gpmA, gpm), as in step 4 of reaction sequence 1.
9. 2-Phospho-D-glycerate <=> Phosphoenolpyruvate. Reaction R00658 (eno), as in step 5 of reaction sequence 1.
10. Phosphoenolpyruvate => Pyruvate. Reaction R00200 (pyk), as in step 6 of reaction sequence 1.

## Further reactions
  Enzyme N6-(dihydrolipoyl)lysine <=> Enzyme N6-(lipoyl)lysine. Enzyme N6-(dihydrolipoyl)lysine + NAD+ <=> Enzyme N6-(lipoyl)lysine + NADH + H+ (R07618, EC 1.8.1.4). Catalysed by dihydrolipoyl dehydrogenase: pdhD (KIM372_07080).
  alpha-D-Glucose <=> beta-D-Glucose (R01602, EC 5.1.3.3). Catalysed by aldose 1-epimerase: KIM372_11270.
  beta-D-Glucose => beta-D-Glucose 6-phosphate. ATP + beta-D-Glucose <=> ADP + beta-D-Glucose 6-phosphate (R01600, EC 2.7.1.2). Catalysed by glucokinase: KIM372_01260.
  beta-D-Glucose => beta-D-Glucose 6-phosphate. Polyphosphate + beta-D-Glucose <=> Polyphosphate + beta-D-Glucose 6-phosphate (R02187, EC 2.7.1.63). Catalysed by polyphosphate glucokinase: ppgK.
  alpha-D-Glucose 6-phosphate <=> beta-D-Glucose 6-phosphate (R02739, EC 5.3.1.9). Catalysed by glucose-6-phosphate isomerase: gpi.
  alpha-D-Glucose 6-phosphate <=> beta-D-Fructose 6-phosphate (R02740, EC 5.3.1.9). Catalysed by glucose-6-phosphate isomerase: gpi.
  (S)-Lactate <=> Pyruvate. (S)-Lactate + NAD+ <=> Pyruvate + NADH + H+ (R00703, EC 1.1.1.27). Catalysed by L-lactate dehydrogenase: ldh (KIM372_11920).
  Ethanol <=> Acetaldehyde. Ethanol + NAD+ <=> Acetaldehyde + NADH + H+ (R00754, EC 1.1.1.1). Catalysed by S-(hydroxymethyl)glutathione dehydrogenase / alcohol dehydrogenase: KIM372_04540; acetaldehyde dehydrogenase / alcohol dehydrogenase: adh2_1 (KIM372_03450); alcohol dehydrogenase, propanol-preferring: KIM372_04340.
  D-Glucose 1-phosphate <=> alpha-D-Glucose 6-phosphate (R00959, EC 5.4.2.2). Catalysed by phosphoglucomutase: pgm (KIM372_04040).
  Salicin 6-phosphate => beta-D-Glucose 6-phosphate. Salicin 6-phosphate + H2O <=> Salicyl alcohol + beta-D-Glucose 6-phosphate (R05134, EC 3.2.1.86). Catalysed by 6-phospho-beta-glucosidase: KIM372_11600.
  Arbutin 6-phosphate => beta-D-Glucose 6-phosphate. Arbutin 6-phosphate + H2O <=> Hydroquinone + beta-D-Glucose 6-phosphate (R05133, EC 3.2.1.86). Catalysed by 6-phospho-beta-glucosidase: KIM372_11600.

The pathway described above: Glycolysis / Gluconeogenesis - Bombiscardovia nodaiensis
KEGG pathway bnk00010
Class: Metabolism > Carbohydrate metabolism

Glycolysis is the process of converting glucose into pyruvate and generating small amounts of ATP (energy) and NADH (reducing power). It is a central pathway that produces important precursor metabolites: six-carbon compounds of glucose-6P and fructose-6P and three-carbon compounds of glycerone-P, glyceraldehyde-3P, glycerate-3P, phosphoenolpyruvate, and pyruvate. Acetyl-CoA, another important precursor metabolite, is produced by oxidative decarboxylation of pyruvate. When the enzyme genes of this pathway are examined in completely sequenced genomes, the reaction steps of three-carbon compounds from glycerone-P to pyruvate form a conserved core module, which is found in almost all organisms and which sometimes contains operon structures in bacterial genomes. Gluconeogenesis is a synthesis pathway of glucose from noncarbohydrate precursors. It is essentially a reversal of glycolysis with minor variations of alternative paths.

## Modules complete in this genome
  Glycolysis, core module involving three-carbon compounds (M00002)
